Organism: Nocardioides thalensis. Proteins placed by automatic annotation (unreviewed entries).

Sub-pathway: menaquinol from 1,4-dihydroxy-2-naphthoate
Step 1 of 2: 1,4-dihydroxy-2-naphthoate polyprenyltransferase (EC 2.5.1.74). Genes: menA (HNR19_000231, A0A853BZG9)
  an all-trans-polyprenyl diphosphate + 1,4-dihydroxy-2-naphthoate + H(+) = a 2-demethylmenaquinol + CO2 + diphosphate [RHEA:26478]
Step 2 of 2: demethylmenaquinone methyltransferase (EC 2.1.1.163). Genes: menG (HNR19_000242, A0A853BWU6)
  a 2-demethylmenaquinol + S-adenosyl-L-methionine = a menaquinol + S-adenosyl-L-homocysteine + H(+) [RHEA:42640]

Not placed at a step:
Member: o-succinylbenzoate synthase (EC 4.2.1.113). Genes: menC (HNR19_000236, A0A853BYP5)
  (1R,6R)-6-hydroxy-2-succinyl-cyclohexa-2,4-diene-1-carboxylate = 2-succinylbenzoate + H2O [RHEA:10196]
Member: 2-succinyl-5-enolpyruvyl-6-hydroxy-3-cyclohexene-1-carboxylic-acid synthase (EC 2.2.1.9). Genes: menD (HNR19_000237, A0A853BWA3)
  isochorismate + 2-oxoglutarate + H(+) = 5-enolpyruvoyl-6-hydroxy-2-succinyl-cyclohex-3-ene-1-carboxylate + CO2 [RHEA:25593]
Member: 1,4-dihydroxy-2-naphthoyl-CoA synthase (EC 4.1.3.36). Genes: menB (HNR19_003961, A0A853CAM3)
  2-succinylbenzoyl-CoA + H(+) = 1,4-dihydroxy-2-naphthoyl-CoA + H2O [RHEA:26562]
Other members. Genes: HNR19_000340 (A0A853BYT0)

Pathway: menaquinone biosynthesis (quinol/quinone metabolism) in Nocardioides thalensis.
